MapMan bin: Vesicle trafficking > post-Golgi trafficking > vesicle tethering > HOPS/CORVET tethering complexes > HOPS-specific component VPS39
Species: Panicum hallii
Database: MapMan bin assignment (PLAZA 5.0)
Identifier: 22.3.4.9.5
Parent bin: Vesicle trafficking > post-Golgi trafficking > vesicle tethering > HOPS/CORVET tethering complexes

Genes assigned to this bin (1):
- Pahal.9G113000
